Solute transport > carrier-mediated transport > OPT family > iron chelator transporter (YSL)
Carica papaya, MapMan bin assignment (PLAZA 5.0)

Identifier: 24.2.10.1
Parent bin: Solute transport > carrier-mediated transport > OPT family

Genes assigned to this bin (6):
Cpa.g.c29408.2, Cpa.g.c33436.2, Cpa.g.sc108.9, Cpa.g.sc168.10, Cpa.g.sc3.127, Cpa.g.sc70.119
